Protein modification > targeting peptide maturation > plastid > plastidial inner envelope protease (AraSP)
Coffea canephora, MapMan bin assignment (PLAZA 5.0)

Identifier: 18.11.3.2
Parent bin: Protein modification > targeting peptide maturation > plastid

Genes assigned to this bin (1):
- Cc05_g04360
